UMP biosynthesis via de novo pathway in Haladaptatus litoreus

Class: Pyrimidine metabolism. Proteins placed by automatic annotation (unreviewed entries).

Sub-pathway: (S)-dihydroorotate from bicarbonate
Step 1 of 3: carbamoyl-phosphate synthase (glutamine-hydrolyzing) (EC 6.3.5.5); glutaminase (EC 3.5.1.2). Genes: carA (SAMN05421858_2331, A0A1N7B4G4)
  hydrogencarbonate + L-glutamine + 2 ATP + H2O = carbamoyl phosphate + L-glutamate + 2 ADP + phosphate + 2 H(+) [RHEA:18633]
  L-glutamine + H2O = L-glutamate + NH4(+) [RHEA:15889]
Step 1 of 3: carbamoyl-phosphate synthase (glutamine-hydrolyzing) (EC 6.3.5.5); carbamoyl-phosphate synthase (ammonia) (EC 6.3.4.16). Genes: carB (SAMN05421858_2326, A0A1N7B4E6)
  hydrogencarbonate + L-glutamine + 2 ATP + H2O = carbamoyl phosphate + L-glutamate + 2 ADP + phosphate + 2 H(+) [RHEA:18633]
  hydrogencarbonate + NH4(+) + 2 ATP = carbamoyl phosphate + 2 ADP + phosphate + 2 H(+) [RHEA:18029]
Step 2 of 3: aspartate carbamoyltransferase (EC 2.1.3.2). Genes: pyrB (SAMN05421858_1709, A0A1N6YTH9)
  carbamoyl phosphate + L-aspartate = N-carbamoyl-L-aspartate + phosphate + H(+) [RHEA:20013]
Step 3 of 3: dihydroorotase (EC 3.5.2.3). Genes: pyrC (SAMN05421858_0050, A0A1N6UQ61)
  (S)-dihydroorotate + H2O = N-carbamoyl-L-aspartate + H(+) [RHEA:24296]

Sub-pathway: orotate from (S)-dihydroorotate (quinone route)
Step 1 of 1: dihydroorotate dehydrogenase (quinone) (EC 1.3.5.2). Genes: pyrD (SAMN05421858_2970, A0A1N7C4Y8)
  (S)-dihydroorotate + a quinone = orotate + a quinol [RHEA:30187]

Sub-pathway: UMP from orotate
Step 1 of 2: orotate phosphoribosyltransferase (EC 2.4.2.10). Genes: pyrE (SAMN05421858_2886, A0A1N7C0Y5)
  orotidine 5'-phosphate + diphosphate = orotate + 5-phospho-alpha-D-ribose 1-diphosphate [RHEA:10380]
Step 2 of 2: orotidine-5'-phosphate decarboxylase (EC 4.1.1.23). Genes: pyrF (SAMN05421858_2129, A0A1N6ZQY0)
  orotidine 5'-phosphate + H(+) = UMP + CO2 [RHEA:11596]
